Organism: Spirodela polyrhiza
Source: MapMan bin assignment (MapMan store resource 545)

Genes assigned to this bin (2):
- spipo11g0045700
- spipo16g0023100

MapMan bin: RNA processing > pre-RNA splicing > U2-type-intron-specific major spliceosome > U1/U2/U4/U5-associated Sm accessory ribonucleoprotein complex > component Sm-D3
Identifier: 16.1.1.6.4
Parent bin: RNA processing > pre-RNA splicing > U2-type-intron-specific major spliceosome > U1/U2/U4/U5-associated Sm accessory ribonucleoprotein complex
